Receptor: ASTN1
Organism: Gallus gallus

Ligands in cell-cell communication lists:
1. CDH2 (Cadherin-2): listed by ConnectomeDB2025; inferred from the human pair; PMID 30262652